# Hepatocellular carcinoma - Bos mutus (wild yak)
KEGG pathway bom05225
Organism: Bos mutus (wild yak) (Eukaryotes > Animals > Mammals > Artiodactyla)
Genes are placed on KEGG's reference pathway by orthology. The organism may not use every step.
Class: Human Diseases > Cancer: specific types

Hepatocellular carcinoma (HCC) is a major type of primary liver cancer and one of the rare human neoplasms etiologically linked to viral factors. It has been shown that, after HBV/HCV infection and alcohol or aflatoxin B1 exposure, genetic and epigenetic changes occur. The recurrent mutated genes were found to be highly enriched in multiple key driver signaling processes, including telomere maintenance, TP53, cell cycle regulation, the Wnt/beta-catenin pathway (CTNNB1 and AXIN1), the phosphatidylinositol-3 kinase (PI3K)/AKT/mammalian target of rapamycin (mTOR) pathway. Recent studies using whole-exome sequencing have revealed recurrent mutations in new driver genes involved in the chromatin remodelling (ARID1A and ARID2) and the oxidative stress (NFE2L2) pathways.

[Interactions and regulation (reference wiring, genes placed by orthology)]
  TGFA activates EGFR.
  EGFR activates SHC1 group (SHC1, SHC2, SHC3, SHC4) and PIK3CA group (PIK3CA, PIK3CD, PIK3CB, PIK3R1, PIK3R3, PIK3R2).
  EGFR indirectly activates PLCG1/PLCG2.
  SHC1 group activates GRB2.
  GRB2 activates SOS1/SOS2.
  SOS1/SOS2 activates HRAS group (HRAS, KRAS, NRAS, 102278591 [HRAS]).
  HRAS group activates ARAF/BRAF/RAF1.
  ARAF/BRAF/RAF1 activates MAP2K1/MAP2K2 by phosphorylation.
  MAP2K1/MAP2K2 activates MAPK3/MAPK1 by phosphorylation.
  PLCG1/PLCG2 activates D-myo-Inositol 1,4,5-trisphosphate and Diacylglycerol.
  Diacylglycerol activates PRKCA/PRKCB/PRKCG.
  PRKCA/PRKCB/PRKCG activates ELK1.
  PIK3CA group activates Phosphatidylinositol-3,4,5-trisphosphate.
  Phosphatidylinositol-3,4,5-trisphosphate activates AKT2/AKT3/AKT1.
  AKT2/AKT3/AKT1 indirectly activates MTOR.
  AKT2/AKT3/AKT1 inhibits BAD.
  BAD inhibits BCL2L1/102271380 [BCL2L1].
  MTOR activates RPS6KB1/RPS6KB2.
  Calcium cation activates PRKCA/PRKCB/PRKCG.
  RB1 has lost its interaction with E2F1/E2F2/E2F3.
  IGF2 activates IGF1R.
  IGF1R activates SHC1 group and PIK3CA group.
  PTEN has lost its interaction with Phosphatidylinositol-3,4,5-trisphosphate.
  TP53 has lost its interaction with CDKN1A, GADD45G/GADD45B/GADD45A, BAX, BAK1, DDB2 and POLK.
  CDKN2A has lost its interaction with the complex of CDK4/CDK6 + CCND1.
  The complex of CDK4/CDK6 + CCND1 phosphorylates RB1.
  RB1 dissociates from E2F1/E2F2/E2F3.
  TGFB1/TGFB2/TGFB3 activates the complex of TGFBR1 + TGFBR2.
  The complex of TGFBR1 + TGFBR2 has lost its interaction with SMAD2/SMAD3.
  SMAD2/SMAD3 binds SMAD4.
  WNT1 group (WNT1, WNT2B, WNT2, WNT3A, WNT3, WNT4, WNT5A, WNT5B, WNT6, WNT7A, WNT7B, WNT8B, WNT8A, WNT9A, WNT9B, WNT10A, WNT10B, WNT11, WNT16, 102287042 [WNT7]) activates the complex of LRP6/LRP5 + FZD1 group (FZD1, FZD7, FZD2, FZD3, FZD4, FZD5, FZD8, FZD6, FZD10, FZD9).
  FZD1 group activates DVL2/DVL1/DVL3.
  DVL2/DVL1/DVL3 binds FRAT1.
  DVL2/DVL1/DVL3 inhibits GSK3B.
  Superoxide inhibits KEAP1.
  KEAP1 inhibits NFE2L2.
  Acrolein inhibits KEAP1.
  Hydroperoxyl radical inhibits KEAP1.
  4-Hydroxynonenal inhibits KEAP1.
  The complex of AXIN1/AXIN2 + APC2/APC + GSK3B inhibits the complex of CSNK1A1 group (CSNK1A1, 102283373 [CSNK1A], 102287257 [CSNK1A], 102269709 [CSNK1A]) + CTNNB1 by phosphorylation.
  Hydrogen peroxide inhibits KEAP1.
  Nitric oxide inhibits KEAP1.
  CTNNB1 activates TCF7 group (TCF7, TCF7L1, TCF7L2, LEF1).
  TCF7 group induces expression of MYC and CCND1.
  Hydroxyl radical inhibits KEAP1.
  NFE2L2 induces expression of HMOX1, NQO1, MGST3 group (MGST3, GSTM3, MGST2, GSTO1, GSTO2, GSTA4, MGST1, 102287938 [GST], 102282708 [GST], 102283655 [GST], 102283179 [GST], 102281969 [GST], 102282430 [GST], 102264374 [GST], 102276661 [GST], 102278818 [GST], 102264698 [GST], 102274807 [GST], 102288177 [GST], 102276933 [GST], 102272205 [GSTP], 102271929 [GSTP]) and TXNRD1/TXNRD2/TXNRD3.
  HGF activates MET.
  MET activates GRB2 and GAB1.
  GAB1 activates PIK3CA group.
  AKT2/AKT3/AKT1 inhibits BAD by phosphorylation.
  The complex of ARID1A/ARID1B + ACTG1/ACTB + PHF10/DPF1/DPF3 + ACTL6A/ACTL6B + SMARCD1/SMARCD2/SMARCD3 + SMARCE1 binds the complex of SMARCB1 + SMARCC1/SMARCC2 + SMARCA4/SMARCA2.
  The complex of SMARCB1 + SMARCC1/SMARCC2 + SMARCA4/SMARCA2 binds the complex of ARID2 + PBRM1 + SMARCE1 + BRD7 + ACTG1/ACTB + ACTL6A/ACTL6B + SMARCD1/SMARCD2/SMARCD3 + PHF10/DPF1/DPF3.

[Genes]
  TGFA (102264981): protransforming growth factor alpha isoform X1 [K08774]
  EGFR (102269868): epidermal growth factor receptor isoform X1 [K04361; EC 2.7.10.1]
  IGF2 (102274689): LOW QUALITY PROTEIN: insulin-like growth factor 2 [K13769]
  IGF1R (102278105): insulin-like growth factor 1 receptor [K05087; EC 2.7.10.1]
  PLCG1 (102265099): 1-phosphatidylinositol 4,5-bisphosphate phosphodiesterase gamma-1 isoform X1 [K01116; EC 3.1.4.11]
  PLCG2 (102285300): 1-phosphatidylinositol 4,5-bisphosphate phosphodiesterase gamma-2 [K05859; EC 3.1.4.11]
  PRKCA (102278724): protein kinase C alpha type isoform X1 [K02677; EC 2.7.11.13]
  PRKCB (102274116): protein kinase C beta type isoform X1 [K19662; EC 2.7.11.13]
  PRKCG (102265831): protein kinase C gamma type [K19663; EC 2.7.11.13]
  ELK1 (102286114): ETS domain-containing protein Elk-1 isoform X1 [K04375]
  SHC1 (102265814): SHC-transforming protein 1 isoform X3 [K06279]
  SHC2 (102281047): SHC-transforming protein 2 [K17447]
  SHC3 (102268950): SHC-transforming protein 3 [K17448]
  SHC4 (102284488): SHC-transforming protein 4 isoform X1 [K17449]
  GRB2 (102286241): growth factor receptor-bound protein 2 [K04364]
  SOS1 (102286943): son of sevenless homolog 1 isoform X1 [K03099]
  SOS2 (102277585): son of sevenless homolog 2 [K03099]
  102278591: GTPase HRas [K02833]
  HRAS (102277011): GTPase HRas isoform X1 [K02833]
  KRAS (102286500): GTPase KRas isoform X1 [K07827]
  NRAS (102269203): GTPase NRas [K07828]
  ARAF (102285079): serine/threonine-protein kinase A-Raf isoform X2 [K08845; EC 2.7.11.1]
  BRAF (102278631): serine/threonine-protein kinase B-raf isoform X1 [K04365; EC 2.7.11.1]
  RAF1 (102288216): RAF proto-oncogene serine/threonine-protein kinase isoform X1 [K04366; EC 2.7.11.1]
  MAP2K1 (102280670): dual specificity mitogen-activated protein kinase kinase 1 isoform X1 [K04368; EC 2.7.12.2]
  MAP2K2 (102271710): dual specificity mitogen-activated protein kinase kinase 2 isoform X2 [K04369; EC 2.7.12.2]
  MAPK3 (102272368): mitogen-activated protein kinase 3 [K04371; EC 2.7.11.24]
  MAPK1 (102284931): mitogen-activated protein kinase 1 [K04371; EC 2.7.11.24]
  PIK3CA (102274553): phosphatidylinositol 4,5-bisphosphate 3-kinase catalytic subunit alpha isoform [K00922; EC 2.7.1.153]
  PIK3CD (102274461): phosphatidylinositol 4,5-bisphosphate 3-kinase catalytic subunit delta isoform isoform X1 [K00922; EC 2.7.1.153]
  PIK3CB (102277548): phosphatidylinositol 4,5-bisphosphate 3-kinase catalytic subunit beta isoform [K00922; EC 2.7.1.153]
  PIK3R1 (102266922): phosphatidylinositol 3-kinase regulatory subunit alpha isoform X1 [K02649]
  PIK3R3 (102280296): phosphatidylinositol 3-kinase regulatory subunit gamma isoform X1 [K02649]
  PIK3R2 (102286868): phosphatidylinositol 3-kinase regulatory subunit beta [K02649]
  PTEN (102268478): phosphatidylinositol 3,4,5-trisphosphate 3-phosphatase and dual-specificity protein phosphatase PTEN [K01110; EC 3.1.3.16, 3.1.3.48, 3.1.3.67]
  AKT2 (102275199): AKT serine/threonine kinase 2 [K04456; EC 2.7.11.1]
  AKT3 (102265427): RAC-gamma serine/threonine-protein kinase isoform X1 [K04456; EC 2.7.11.1]
  AKT1 (102283212): RAC-alpha serine/threonine-protein kinase [K04456; EC 2.7.11.1]
  MTOR (102281727): serine/threonine-protein kinase mTOR [K07203; EC 2.7.11.1]
  RPS6KB1 (102285710): ribosomal protein S6 kinase beta-1 isoform X1 [K04688; EC 2.7.11.1]
  RPS6KB2 (102271079): ribosomal protein S6 kinase beta-2 isoform X1 [K04688; EC 2.7.11.1]
  BAD (102275975): bcl2-associated agonist of cell death [K02158]
  BCL2L1 (102277355): bcl-2-like protein 1 [K04570]
  102271380: bcl-2-like protein 1 [K04570]
  MYC (102274304): LOW QUALITY PROTEIN: myc proto-oncogene protein [K04377]
  RB1 (102267169): retinoblastoma-associated protein isoform X1 [K06618]
  E2F1 (102274863): transcription factor E2F1 [K17454]
  E2F2 (102268181): transcription factor E2F2 [K09389]
  E2F3 (102270876): transcription factor E2F3 isoform X1 [K06620]
  TP53 (102272370): cellular tumor antigen p53 [K04451]
  CDKN1A (102268672): cyclin-dependent kinase inhibitor 1 [K06625]
  GADD45G (102276116): growth arrest and DNA damage-inducible protein GADD45 gamma [K04402]
  GADD45B (102266978): growth arrest and DNA damage-inducible protein GADD45 beta [K04402]
  GADD45A (102288000): growth arrest and DNA damage-inducible protein GADD45 alpha [K04402]
  BAX (102279740): apoptosis regulator BAX isoform X1 [K02159]
  BAK1 (102266544): bcl-2 homologous antagonist/killer [K14021]
  DDB2 (102272760): DNA damage-binding protein 2 isoform X1 [K10140]
  POLK (102269608): DNA polymerase kappa isoform X1 [K03511; EC 2.7.7.7]
  CDKN2A (102284461): cyclin dependent kinase inhibitor 2A [K06621]
  CDK4 (102278545): cyclin-dependent kinase 4 [K02089; EC 2.7.11.22]
  CDK6 (102264992): cyclin-dependent kinase 6 [K02091; EC 2.7.11.22]
  CCND1 (102270546): G1/S-specific cyclin-D1 [K04503]
  TGFB1 (102283357): transforming growth factor beta-1 proprotein isoform X2 [K13375]
  TGFB2 (102283491): transforming growth factor beta-2 proprotein isoform X1 [K13376]
  TGFB3 (102265567): transforming growth factor beta-3 proprotein [K13377]
  TGFBR1 (102283685): TGF-beta receptor type-1 isoform X1 [K04674; EC 2.7.11.30]
  TGFBR2 (102267018): TGF-beta receptor type-2 [K04388; EC 2.7.11.30]
  SMAD2 (102286495): mothers against decapentaplegic homolog 2 isoform X1 [K04500]
  SMAD3 (102282627): mothers against decapentaplegic homolog 3 [K23605]
  SMAD4 (102265995): mothers against decapentaplegic homolog 4 [K04501]
  WNT1 (102268143): proto-oncogene Wnt-1 [K03209]
  WNT2B (102285570): protein Wnt-2b isoform X1 [K00182]
  WNT2 (102288008): protein Wnt-2 [K00182]
  WNT3A (102275609): protein Wnt-3a isoform X2 [K00312]
  WNT3 (102281377): proto-oncogene Wnt-3 [K00312]
  WNT4 (102269858): protein Wnt-4 isoform X1 [K00408]
  WNT5A (102269211): protein Wnt-5a isoform X1 [K00444]
  WNT5B (102276467): protein Wnt-5b [K00444]
  WNT6 (102286828): protein Wnt-6 [K00445]
  WNT7A (102279575): protein Wnt-7a [K00572]
  WNT7B (102284700): protein Wnt-7b [K00572]
  102287042: protein Wnt-7b [K00572]
  WNT8B (102285959): protein Wnt-8b [K00714]
  WNT8A (102285045): protein Wnt-8a [K00714]
  WNT9A (102278321): protein Wnt-9a [K01064]
  WNT9B (102283149): protein Wnt-9b [K01064]
  WNT10A (102276805): protein Wnt-10a [K01357]
  WNT10B (102267865): protein Wnt-10b isoform X1 [K01357]
  WNT11 (102266913): protein Wnt-11 [K01384]
  WNT16 (102274851): protein Wnt-16 [K01558]
  FZD1 (102269934): frizzled-1 [K02432]
  FZD7 (102275255): frizzled-7 [K02432]
  FZD2 (102277539): frizzled-2 [K02235]
  FZD3 (102273339): frizzled class receptor 3 [K02329]
  FZD4 (102286685): frizzled-4 [K02354]
  FZD5 (102282966): frizzled-5 [K02375]
  FZD8 (102276331): frizzled-8 [K02375]
  FZD6 (102265247): frizzled-6 [K02376]
  FZD10 (102267470): frizzled-10 [K02842]
  FZD9 (102272449): frizzled-9 [K02842]
  LRP6 (102277840): low-density lipoprotein receptor-related protein 6 isoform X2 [K03068]
  LRP5 (102268590): LOW QUALITY PROTEIN: low-density lipoprotein receptor-related protein 5 [K03068]
  DVL2 (102273776): segment polarity protein dishevelled homolog DVL-2 isoform X2 [K02353]
  DVL1 (102287954): segment polarity protein dishevelled homolog DVL-1 isoform X1 [K02353]
  DVL3 (102280462): segment polarity protein dishevelled homolog DVL-3 isoform X1 [K02353]
  FRAT1 (102269752): proto-oncogene FRAT1 [K03069]
  GSK3B (102275260): glycogen synthase kinase-3 beta isoform X1 [K03083; EC 2.7.11.26]
  AXIN1 (102267637): axin 1 [K02157]
  AXIN2 (102278168): axin 2 [K04385]
  APC2 (102282143): APC2, WNT signaling pathway regulator [K02085]
  APC (102272116): APC, WNT signaling pathway regulator [K02085]
  CTNNB1 (102275011): catenin beta 1 [K02105]
  102283373: casein kinase I isoform beta [K08957; EC 2.7.11.1]
  CSNK1A1 (102272853): casein kinase 1 alpha 1 [K08957; EC 2.7.11.1]
  102287257: casein kinase I isoform alpha [K08957; EC 2.7.11.1]
  102269709: casein kinase I isoform beta [K08957; EC 2.7.11.1]
  TCF7 (102266633): transcription factor 7 (T-cell specific, HMG-box) [K02620]
  TCF7L1 (102281039): transcription factor 7 like 1 [K04490]
  TCF7L2 (102272230): transcription factor 7 like 2 [K04491]
  LEF1 (102266946): lymphoid enhancer binding factor 1 [K04492]
  KEAP1 (102288117): kelch like ECH associated protein 1 [K10456]
  NFE2L2 (102283500): nuclear factor erythroid 2-related factor 2 isoform X2 [K05638]
  HMOX1 (102281265): heme oxygenase 1 [K00510; EC 1.14.14.18]
  NQO1 (102280865): NAD(P)H quinone dehydrogenase 1 [K00355; EC 1.6.5.2]
  102287938: glutathione S-transferase A2 [K00799; EC 2.5.1.18]
  MGST3 (102268301): microsomal glutathione S-transferase 3 [K00799; EC 2.5.1.18]
  102282708: glutathione S-transferase Mu 1 [K00799; EC 2.5.1.18]
  102283655: glutathione S-transferase Mu 1 [K00799; EC 2.5.1.18]
  102283179: glutathione S-transferase Mu 1 [K00799; EC 2.5.1.18]
  102281969: glutathione S-transferase Mu 1 [K00799; EC 2.5.1.18]
  102282430: glutathione S-transferase Mu 1-like [K00799; EC 2.5.1.18]
  GSTM3 (102281683): glutathione S-transferase mu 3 [K00799; EC 2.5.1.18]
  102264374: glutathione S-transferase A1 [K00799; EC 2.5.1.18]
  MGST2 (102276470): microsomal glutathione S-transferase 2 [K00799; EC 2.5.1.18]
  102276661: glutathione S-transferase theta-1 [K00799; EC 2.5.1.18]
  102278818: glutathione S-transferase theta-1 [K00799; EC 2.5.1.18]
  GSTO1 (102288314): glutathione S-transferase omega-1 [K00799; EC 2.5.1.18]
  102264698: glutathione S-transferase omega-1 [K00799; EC 2.5.1.18]
  GSTO2 (102288026): glutathione S-transferase omega-2 [K00799; EC 2.5.1.18]
  GSTA4 (102280813): glutathione S-transferase alpha 4 [K00799; EC 2.5.1.18]
  MGST1 (102271019): microsomal glutathione S-transferase 1 [K00799; EC 2.5.1.18]
  102274807: glutathione S-transferase A1 [K00799; EC 2.5.1.18]
  102288177: glutathione S-transferase A4-like [K00799; EC 2.5.1.18]
  102276933: glutathione S-transferase theta-1 [K00799; EC 2.5.1.18]
  102272205: glutathione S-transferase P [K23790; EC 2.5.1.18]
  102271929: glutathione S-transferase P [K23790; EC 2.5.1.18]
  TXNRD1 (102266756): thioredoxin reductase 1 [K22182; EC 1.8.1.9]
  TXNRD2 (102275449): thioredoxin reductase 2 [K22182; EC 1.8.1.9]
  TXNRD3 (102287013): thioredoxin reductase 3 [K22182; EC 1.8.1.9]
  HGF (102267837): hepatocyte growth factor isoform X1 [K05460]
  MET (102285634): hepatocyte growth factor receptor isoform X1 [K05099; EC 2.7.10.1]
  GAB1 (102282859): GRB2-associated-binding protein 1 isoform X2 [K09593]
  ACTG1 (102285564): actin, cytoplasmic 2 [K05692]
  ACTB (102286048): LOW QUALITY PROTEIN: actin, cytoplasmic 1 [K05692]
  ACTL6A (102275881): actin like 6A [K11340]
  ACTL6B (102272555): actin like 6B [K11652]
  SMARCD1 (102266927): SWI/SNF related, matrix associated, actin dependent regulator of chromatin, subfamily d, member 1 [K11650]
  SMARCD2 (102272545): SWI/SNF related, matrix associated, actin dependent regulator of chromatin, subfamily d, member 2 [K11650]
  SMARCD3 (102265195): SWI/SNF related, matrix associated, actin dependent regulator of chromatin, subfamily d, member 3 [K11650]
  PHF10 (102267478): PHD finger protein 10 [K22197]
  DPF1 (102288341): double PHD fingers 1 [K22198]
  DPF3 (102284138): double PHD fingers 3 [K22198]
  ARID1A (102271998): AT-rich interaction domain 1A [K11653]
  ARID1B (102283441): AT-rich interaction domain 1B [K11653]
  SMARCE1 (102277209): SWI/SNF related, matrix associated, actin dependent regulator of chromatin, subfamily e, member 1 [K11651]
  SMARCB1 (102277219): SWI/SNF related, matrix associated, actin dependent regulator of chromatin, subfamily b, member 1 [K11648]
  SMARCC1 (102286078): SWI/SNF related, matrix associated, actin dependent regulator of chromatin subfamily c member 1 [K11649]
  SMARCC2 (102284345): SWI/SNF related, matrix associated, actin dependent regulator of chromatin subfamily c member 2 [K11649]
  SMARCA4 (102278305): SWI/SNF related, matrix associated, actin dependent regulator of chromatin, subfamily a, member 4 [K11647; EC 5.6.2.-]
  SMARCA2 (102281271): SWI/SNF related, matrix associated, actin dependent regulator of chromatin, subfamily a, member 2 [K11647; EC 5.6.2.-]
  ARID2 (102286912): AT-rich interaction domain 2 [K11765]
  PBRM1 (102268710): polybromo 1 [K11757]
  BRD7 (102266489): bromodomain containing 7 [K11723]

[Compounds on the reference map, across all species]
Hydrogen peroxide; DNA; Calcium cation; Diacylglycerol; Nitric oxide; Superoxide; D-myo-Inositol 1,4,5-trisphosphate; Acrolein; Phosphatidylinositol-3,4,5-trisphosphate; Vinyl chloride; Aflatoxin B1; Hydroxyl radical; Hydroperoxyl radical; 4-Hydroxynonenal

[Related pathways]
  MAPK signaling pathway; Calcium signaling pathway; Cell cycle; p53 signaling pathway; PI3K-Akt signaling pathway; Wnt signaling pathway; TGF-beta signaling pathway; Non-alcoholic fatty liver disease; Alcoholic liver disease; Hepatitis C; Hepatitis B
